EMBL GEMs Oceanobacillus sojae SK 2, a genome-scale metabolic model of Oceanobacillus sojae SK 2: subsystems with one or two reactions
The model file names no subsystems; reactions are grouped by the subsystem or pathway that their identifiers have in BiGG, VMH, KEGG or MetaCyc, so a group may be only a fragment of its pathway.

- (R)-Propane-1,2-diol -> H2O + Propanal in the cytosol. R Propane 1 2 diol dehydratase, no gene assigned.
- Coenzyme A + Nicotinamide adenine dinucleotide + Propanal <-> H+ + Nicotinamide adenine dinucleotide - reduced + Propanoyl-CoA in the cytosol. Methylmalonate-semialdehyde dehydrogenase (propanol) (EC 1.2.1.87), no gene assigned.
Subsystem: 1 2 Propanediol Catabolism

- 2-Oxoglutarate + H+ + Isochorismate -> 2-Succinyl-6-hydroxy-2,4-cyclohexadiene-1-carboxylate + CO2 + Pyruvate in the cytosol. 2 succinyl 6 hydroxy 2 4 cyclohexadiene 1 carboxylate synthase (EC 2.2.1.9, 2.5.1.64, 4.1.1.71), encoded by WP_077602159.1.
Subsystem: Ubiquinone and other terpenoid-quinone biosynthesis

- (R)-3-Hydroxydecanoyl-[acyl-carrier protein] + Coenzyme A <-> Acyl carrier protein + (R)-Hydroxydecanoyl-CoA in the cytosol. 3 Hydroxyacyl ACPCoA Transacylase, no gene assigned.
- 3-Oxodecanoyl-CoA + H+ + Nicotinamide adenine dinucleotide phosphate - reduced <-> Nicotinamide adenine dinucleotide phosphate + (R)-Hydroxydecanoyl-CoA in the cytosol. 3R  3 Hydroxyacyl CoANADP oxidoreductase (EC 1.1.1.36), encoded by WP_077601724.1.
Subsystem: PHAs Metabolism

- Succinyl-CoA + 3-Oxoadipate -> 3-Oxoadipyl-CoA + Succinate in the cytosol. 3-oxoadipate CoA-transferase (EC 2.8.3.6), no gene assigned.
Subsystem: Aromatic Compounds Degradation, B Ketoadipate pathway

- Coenzyme A + 3-Oxoadipyl-CoA -> Acetyl-CoA + Succinyl-CoA in the cytosol. 3-oxoadipyl-CoA thiolase (EC 2.3.1.174), encoded by WP_077601831.1.
Subsystem: Benzoate degradation

- 4-Aminobutanal + H2O + Nicotinamide adenine dinucleotide phosphate -> 4-Aminobutanoate + 2 H+ + Nicotinamide adenine dinucleotide phosphate - reduced in the cytosol. 4-Aminobutyraldehyde:NAD+ oxidoreductase (EC 1.2.1.3), encoded by WP_077601914.1.
Subsystem: Urea cycle and metabolism of amino groups

- 5-Carboxymethyl-2-hydroxymuconate -> 5-Carboxy-2-oxohept-3-enedioate in the cytosol. 5 carboxymethyl 2 hydroxymuconate delta isomerase (EC 5.3.3.10), no gene assigned.
- 2-Hydroxyhepta-2-4-dienedioate <-> 2-Oxohept-3-ene-1,7-dioate in the cytosol. 2-hydroxyhepta-2,4-diene-1,7-dioate isomerase, encoded by WP_077601978.1.
Subsystem: Tyrosine metabolism

- ATP + Coenzyme A + Propionate (n-C3:0) -> AMP + Propanoyl-CoA + Diphosphate in the cytosol. Acetyl-CoA synthase (propionate) (EC 6.2.1.17), encoded by WP_077602813.1.
- ATP + Bicarbonate + Propanoyl-CoA -> ADP + H+ + (S)-Methylmalonyl-CoA + Phosphate in the cytosol. Propionyl-CoA carboxylase (EC 6.4.1.3), encoded by WP_077601391.1.
Subsystem: Propanoate metabolism

- Coenzyme A + Nicotinamide adenine dinucleotide + R Acetoin -> Acetaldehyde + Acetyl-CoA + H+ + Nicotinamide adenine dinucleotide - reduced in the cytosol. Acetoin dehydrogenase, encoded by WP_077600907.1 and WP_077600908.1 and WP_077600909.1.
Subsystem: Alternate Carbon, Butanediol Metabolism

- Acetyl phosphate + H2O -> Acetate + H+ + Phosphate in the cytosol. Acylphosphatase (2) (EC 3.6.1.7), encoded by WP_077602982.1.
Subsystem: Pyruvate Met

- DAMP + DATP <-> 2 DADP in the cytosol. Adenylate kinase (d form), encoded by WP_077605103.1.
- ATP + H+ + Sulfate -> Adenosine 5'-phosphosulfate + Diphosphate in the cytosol. Sulfate adenylyltransferase (EC 2.7.7.4), encoded by WP_077603462.1.
Subsystem: Nucleotides

- 5-amino-1-(5-phospho-D-ribosyl)imidazole + 2 H+ -> 4-Amino-5-hydroxymethyl-2-methylpyrimidine + Glycolaldehyde + Phosphate in the cytosol. 4 amino 5 hydroxymethyl 2 methylpyrimidine synthetase, no gene assigned.
- H2O + Thiamin -> 4-Amino-5-hydroxymethyl-2-methylpyrimidine + 4-Methyl-5-(2-hydroxyethyl)-thiazole + H+ in the cytosol. Thiaminase (EC 3.5.99.2), encoded by WP_077602439.1.
Subsystem: Thiamine metabolism

- 5-amino-1-(5-phospho-D-ribosyl)imidazole + ATP + CO2 + H2O -> 5-amino-1-(5-phospho-D-ribosyl)imidazole-4-carboxylate + ADP + 2 H+ + Phosphate in the cytosol. Phosphoribosylaminoimidazole carboxylase  ATP dependent, encoded by WP_077603825.1 and WP_077603826.1.
Subsystem: Purine metabolism (De novo)

- 2-Oxoglutarate + D-Alanine <-> D-Glutamate + Pyruvate in the cytosol. D-alanine transaminase (EC 2.6.1.21), encoded by WP_077603369.1.
Subsystem: Stickland Reaction

- Formaldehyde + H2O + Nicotinamide adenine dinucleotide -> Formate + 2 H+ + Nicotinamide adenine dinucleotide - reduced in the cytosol. Aldehyde dehydrogenase  formaldehyde  NAD (EC 1.2.1.46), encoded by WP_077601804.1.
Subsystem: Redox Metabolism

- H2O + Nicotinamide adenine dinucleotide + Indole 3 acetaldehyde -> 2 H+ + Nicotinamide adenine dinucleotide - reduced + Indole 3 acetate in the cytosol. Aldehyde dehydrogenase (indole-3-acetaldehyde, NAD) (EC 1.2.1.3), encoded by WP_077603096.1.
- 2-Oxoglutarate + L-Tryptophan <-> L-Glutamate + Indolepyruvate in the cytosol. Tryptophan transaminase (EC 2.6.1.27), encoded by WP_077602946.1 or WP_077603857.1 or WP_077604315.1.
Subsystem: Tryptophan metabolism

- Reduced FMN + O2 + Taurine -> Aminoacetaldehyde + FMN + H+ + H2O + Sulfite in the cytosol. FMNH2 dependent monooxygenase, no gene assigned.
- Aminoacetaldehyde + H2O + Nicotinamide adenine dinucleotide -> Glycine + 2 H+ + Nicotinamide adenine dinucleotide - reduced in the cytosol. Aminoacetaldehyde oxidation, encoded by WP_077601914.1.
Subsystem: Sulfur metabolism

- Chorismate + Ammonium -> Anthranilate + H+ + H2O + Pyruvate in the cytosol. Anthranilate synthase 2 (EC 4.1.3.27), encoded by WP_077604480.1 and WP_077604481.1.
Subsystem: Phenylalanine, tyrosine and tryptophan biosynthesis

- ATP [cytosol] + H2O [cytosol] + L-Arginine [extracellular space] -> ADP [cytosol] + L-Arginine [cytosol] + H+ [cytosol] + Phosphate [cytosol]. L-arginine transport via ABC system (EC 3.6.3.21), encoded by WP_077604420.1 and WP_077604421.1 and WP_077604422.1.
Subsystem: ATP-driven transport

- Betaine aldehyde + H2O + Nicotinamide adenine dinucleotide phosphate -> Glycine betaine + 2 H+ + Nicotinamide adenine dinucleotide phosphate - reduced in the cytosol. Betaine-aldehyde dehydrogenase (EC 1.2.1.8), encoded by WP_077601804.1 or WP_077603339.1.
Subsystem: Alternate Carbon and Nitrogen source, Amines and Polyamines Metabolism

- Choline + Nicotinamide adenine dinucleotide -> Betaine aldehyde + H+ + Nicotinamide adenine dinucleotide - reduced in the cytosol. Choline dehydrogenase (EC 1.1.1.1), encoded by WP_077603742.1 or WP_077605183.1.
- D-Alanine + H2O + O2 -> Hydrogen peroxide + Ammonium + Pyruvate in the cytosol. D amino acid oxidase (EC 1.4.3.3), encoded by WP_077604910.1.
Subsystem: Other Amino Acid Metabolism

- 2-Dehydro-3-deoxy-D-gluconate [extracellular space] + H+ [extracellular space] <-> 2-Dehydro-3-deoxy-D-gluconate [cytosol] + H+ [cytosol]. 2-dehydro-3-deoxy-D-gluconate transport via proton symport, reversible, encoded by WP_077602623.1.
- H+ [extracellular space] + D-Sorbitol [extracellular space] -> H+ [cytosol] + D-Sorbitol [cytosol]. D sorbitol transport in via proton symport, no gene assigned.
Subsystem: Secondary transporters

- Dihydroneopterin -> Glycolaldehyde + 2 Amino 4 hydroxy 6 hydroxymethyl 7 8 dihydropteridine in the cytosol. Dihydroneopterin aldolase, encoded by WP_077602871.1.
- 4-Aminobenzoate + 2 Amino 4 hydroxy 6 hydroxymethyl 7 8 dihydropteridine -> Dihydropteroate + H2O in the cytosol. Dihydropteroate synthase, encoded by WP_077602897.1.
Subsystem: Folate biosynthesis

- 5,6-dihydrouracil + H2O -> H+ + N-Carbamoyl-beta-alanine in the cytosol. Dihydropyrimidinase (5,6-dihydrouracil) (EC 3.5.2.2), encoded by WP_077602342.1.
- 2 H+ + H2O + N-Carbamoyl-beta-alanine -> Beta-Alanine + CO2 + Ammonium in the cytosol. B-ureidopropionase (EC 3.5.1.6), encoded by WP_077602662.1.
Subsystem: Pyrimidine catabolism

- GTP + 3 H2O -> Formate + 2 H+ + Diphosphate + 2 5 Diamino 6 hydroxy 4 5 phosphoribosylamino pyrimidine in the cytosol. GTP cyclohydrolase II, encoded by WP_077604888.1.
- H+ + H2O + 2 5 Diamino 6 hydroxy 4 5 phosphoribosylamino pyrimidine -> 5-Amino-6-(5'-phosphoribosylamino)uracil + Ammonium in the cytosol. Diaminohydroxyphosphoribosylaminopyrimidine deaminase, encoded by WP_077604890.1.
Subsystem: Riboflavin metabolism

- Farnesyl diphosphate + 7 Isopentenyl diphosphate -> 7 Diphosphate + All trans Decaprenyl diphosphate in the cytosol. Decaprenyl synthase (EC 2.5.1.91), no gene assigned.
- Isopentenyl diphosphate + All trans Decaprenyl diphosphate -> Diphosphate + Undecaprenyl diphosphate in the cytosol. Undecaprenyl-diphosphate synthase, encoded by WP_077601193.1.
Subsystem: Polyprenyl Metabolism

- ATP + 8 Coenzyme A + 7 Flavin adenine dinucleotide oxidized + 7 H2O + Hexadecanoate (n-C16:0) + 7 Nicotinamide adenine dinucleotide -> 8 Acetyl-CoA + AMP + 7 Flavin adenine dinucleotide reduced + 7 H+ + 7 Nicotinamide adenine dinucleotide - reduced + Diphosphate in the cytosol. Fatty acid oxidation (n-C16:0), no gene assigned.
- ATP + 9 Coenzyme A + 8 Flavin adenine dinucleotide oxidized + 8 H2O + 8 Nicotinamide adenine dinucleotide + Octadecanoate (n-C18:0) -> 9 Acetyl-CoA + AMP + 8 Flavin adenine dinucleotide reduced + 8 H+ + 8 Nicotinamide adenine dinucleotide - reduced + Diphosphate in the cytosol. Fatty acid oxidation (octadecanoate), no gene assigned.
Subsystem: Fatty Acid Metabolism

- D-Fructose 1-phosphate <-> Dihydroxyacetone phosphate + D-Glyceraldehyde in the cytosol. D Fructose 1 phosphate D glyceraldehyde 3 phosphate lyase (EC 4.1.2.13), encoded by WP_077600956.1 or WP_077602266.1 or WP_077602497.1 or WP_077602649.1.
- Nicotinamide adenine dinucleotide + D-Sorbitol -> D-Fructose + H+ + Nicotinamide adenine dinucleotide - reduced in the cytosol. D sorbitol dehydrogenase  D fructose producing (EC 1.1.1.15), encoded by WP_077601753.1 or WP_077601754.1 or WP_077602504.1.
Subsystem: Fructose and mannose metabolism

- O2 + Butanesulfonate + Flavin mononucleotide reduced -> Butanal + FMN + H+ + H2O + Sulfite in the cytosol. FMN dependent monooxygenase  butanesulfonate, no gene assigned.
Subsystem: Phosphate and sulfur

- 2 Fe3+ [extracellular space] + Ubiquinol [cytosol] -> 2 Fe2+ [extracellular space] + 2 H+ [extracellular space] + Ubiquinone [cytosol]. Quinon:iron(III) oxidoreductase, no gene assigned.
Subsystem: Energy Metabolism

- 5,6,7,8-Tetrahydrofolate + S Aminomethyldihydrolipoylprotein -> 5,10-Methylenetetrahydrofolate + Ammonium + Dihydrolipolprotein in the cytosol. Glycine cleavage complex (EC 2.1.2.10), encoded by WP_077601330.1 or (WP_077601330.1 and WP_077602043.1).
Subsystem: One carbon pool by folate

- 3 H2O + Beta-1,3/1,4-glucan (Barley, n=4, Glc beta1->3,4 Glc) -> 4 D-Glucose in the cytosol. Glucan hydrolysis by beta-1,4- and beta-1,3 glucosidase, encoded by WP_077601646.1.
- 5 H2O + Beta-1,3/1,4-glucan (Barley, n=6, Glc beta1->3,4 Glc) -> 6 D-Glucose in the cytosol. Glucan hydrolysis by beta-1,4- and beta-1,3 glucosidase, encoded by WP_077601646.1.
Subsystem: Glucan Metabolism

- 2 Reduced glutathione + Hydrogen peroxide -> Oxidized glutathione + 2 H2O in the cytosol. Glutathione peridoxase (EC 1.11.1.9), encoded by WP_077604419.1.
Subsystem: Glutathione metabolism

- Hydroxymethylglutaryl CoA -> Acetoacetate + Acetyl-CoA in the cytosol. Hydroxymethylglutaryl-CoA lyase (EC 4.1.3.4), encoded by WP_077603275.1 or WP_077603812.1.
Subsystem: Terpenoid backbone biosynthesis

- 3-(3-hydroxy-phenyl)propionate [extracellular space] + H+ [extracellular space] <-> 3-(3-hydroxy-phenyl)propionate [cytosol] + H+ [cytosol]. 3-(3-hydroxyphenyl)propionate transport via proton symport, reversible, encoded by WP_077604180.1.
Subsystem: Putative Transporters

- Myo-Inositol + Nicotinamide adenine dinucleotide -> H+ + Nicotinamide adenine dinucleotide - reduced + 2-Inosose in the cytosol. Inositol 2-dehydrogenase (EC 1.1.1.18), encoded by WP_077601905.1 or WP_077602154.1.
- ATP + Phosphate + Pyruvate -> AMP + H+ + Phosphoenolpyruvate + Diphosphate in the cytosol. Pyruvate,phosphate dikinase. (EC 2.7.9.1), encoded by WP_077602970.1.
Subsystem: Central Metabolism

- Acetyl-CoA + 20 H+ + 7 Malonyl-CoA + 14 Nicotinamide adenine dinucleotide phosphate - reduced -> 7 CO2 + 8 Coenzyme A + 6 H2O + Hexadecanoate (n-C16:0) + 14 Nicotinamide adenine dinucleotide phosphate in the cytosol. B-ketoacyl synthetase (palmitate, n-C16:0) (EC 2.3.1.85), encoded by WP_077600844.1 and WP_077600924.1 and WP_077601133.1 and WP_077601134.1 and WP_077603563.1 and WP_077604199.1.
Subsystem: Fatty acid elongation

- Potassium [cytosol] + H+ [extracellular space] -> H+ [cytosol] + Potassium [extracellular space]. Potassium transport out via proton antiport, encoded by WP_077601245.1 or WP_077601246.1 or WP_077601247.1 or WP_077602390.1 or WP_077602391.1 or WP_077602393.1.
Subsystem: Channel-type facilitator

- H2O + Laminaribiose -> 2 D-Glucose in the cytosol. Laminaribiase, encoded by WP_077601646.1.
Subsystem: Laminarine Metabolism

- D-Glucose 6-phosphate -> 1D-myo-Inositol 1-phosphate in the cytosol. Myo Inositol 1 phosphate synthase (EC 5.5.1.4), encoded by WP_077603340.1.
Subsystem: Inositol phosphate metabolism

- H+ + 5,10-Methylenetetrahydrofolate + 2 Nicotinamide adenine dinucleotide - reduced + Ferredoxin (oxidized form 4:2) <-> 5-Methyltetrahydrofolate + 2 Nicotinamide adenine dinucleotide + Ferredoxin (reduced form 4:2) in the cytosol. 5,10-methylenetetrahydrofolate reductase (Ferredoxin) Electron bifurcating, no gene assigned.
Subsystem: Wood Ljungadhl Pathway

- H+ + Nicotinate + 5-Phospho-alpha-D-ribose 1-diphosphate -> Nicotinate D-ribonucleotide + Diphosphate in the cytosol. NAPRTase (EC 2.4.2.11), encoded by WP_077604654.1.
Subsystem: Nicotinate and nicotinamide metabolism

- H+ + Ammonia <-> Ammonium in the cytosol. Ammomnium proton dissociation, spontaneous (no gene).
Subsystem: Other

- ATP + H2O -> ADP + H+ + Phosphate in the cytosol. Nucleoside-triphosphatase (ATP) (EC 3.6.4.9), encoded by WP_077601125.1 or WP_077601267.1 or WP_077602868.1.
- ATP + H2O -> ADP + H+ + Phosphate in the cytosol. ATP maintenance requirement (EC 3.6.1.15, 3.6.1.3, 3.6.1.5), spontaneous (no gene).
Subsystem: Biomass and maintenance functions

- H+ + Oxalate -> CO2 + Formate in the cytosol. Oxalate decarboxylase (EC 4.1.1.2), encoded by WP_077603996.1.
Subsystem: Photorespiration/Glyoxylate Degredation

- ATP + Diphosphate -> ADP + Inorganic triphosphate in the cytosol. Polyphosphate kinase, encoded by WP_077601808.1.
Subsystem: Respiration

- ATP + D-Ribulose 5-phosphate -> ADP + H+ + D-Ribulose 1,5-bisphosphate in the cytosol. Phosphoribulokinase (EC 2.7.1.19), encoded by WP_077604689.1.
Subsystem: Calvin cycle/Pentose phosphate pathway

- O2 + Pyridoxine -> Hydrogen peroxide + Pyridoxal in the cytosol. Pyridoxine oxidase (EC 1.4.3.5), no gene assigned.
Subsystem: Vitamin B6 metabolism

- H2O + Raffinose -> D-Fructose + Melibiose in the cytosol. Raffinose hydrolyzing enzyme (EC 3.2.1.26), encoded by WP_077602279.1 or WP_077602514.1 or WP_077605190.1.
Subsystem: Raffinose Metabolism

- H2O + Raffinose -> D-Fructose + Melibiose in the periplasm. Raffinose hydrolase (EC 3.2.1.26), encoded by WP_077602279.1 or WP_077602514.1.
Subsystem: Alternate Carbon source

- O2 + D-Ribulose 1,5-bisphosphate -> 2-Phosphoglycolate + 3-Phospho-D-glycerate + 2 H+ in the cytosol. Ribulose-bisphosphate carboxylase (EC 4.1.1.39), no gene assigned.
Subsystem: Carbon fixation

- Pyruvate + L-Serine <-> L-Alanine + Hydroxypyruvate in the cytosol. Serine-pyruvate aminotransferase (EC 2.6.1.51), encoded by WP_077601854.1.
Subsystem: Alanine, aspartate and glutamate metabolism

- H+ + Nicotinamide adenine dinucleotide phosphate - reduced + Succinyl-CoA <-> Coenzyme A + Nicotinamide adenine dinucleotide phosphate + Succinic semialdehyde in the cytosol. Succinyl-coA reductase (NADPH) (EC 1.2.1.76), encoded by WP_077600889.1.
Subsystem: Oxidoreduction of electron transfer metabolites

- ATP [cytosol] + H2O [cytosol] + Succinate [extracellular space] -> ADP [cytosol] + H+ [cytosol] + Phosphate [cytosol] + Succinate [cytosol]. Succinate transport via ABC system, encoded by WP_077601721.1.
Subsystem: SUCC transport

- Succinate [cytosol] + Fumarate [extracellular space] <-> Fumarate [cytosol] + Succinate [extracellular space]. Succinate:fumarate antiporter, encoded by WP_077604351.1.
Subsystem: FUM transport

- Hydrogen peroxide + Reduced thioredoxin -> 2 H2O + Oxidized thioredoxin in the cytosol. Hydrogen peroxide reductase (thioredoxin) (EC 1.11.1.16), encoded by (WP_077603206.1 and WP_077603676.1) or (WP_077603676.1 and WP_077603718.1) or (WP_077603676.1 and WP_077604062.1).
Subsystem: Cofactor and Prosthetic Group Metabolism